MapMan bin: 14 > 1 > 4 > 3
Species: Solanum tuberosum
Database: MapMan bin assignment (Mercator4 v7, UniTato)
Identifier: 14.1.4.3
Parent bin: RNA biosynthesis > DNA-dependent RNA polymerase complexes > RNA polymerase IV complex

Genes assigned to this bin (1):
- Soltu.DM.05G001970
